# Photosynthesis > photophosphorylation > chlororespiration > NADH dehydrogenase-like (NDH) complex > assembly and maintenance

Organism: Lactuca sativa
Source: MapMan bin assignment (PLAZA 5.0)

Photosynthesis > photophosphorylation > chlororespiration > NADH dehydrogenase-like (NDH) complex > assembly and maintenance > ndhA-specific mRNA splicing factor (1):
- Lsat_1_v5_gn_8_117320

Photosynthesis > photophosphorylation > chlororespiration > NADH dehydrogenase-like (NDH) complex > assembly and maintenance > assembly factor (CRR9) (2):
- Lsat_1_v5_gn_7_20660
- Lsat_1_v5_gn_9_39840

Photosynthesis > photophosphorylation > chlororespiration > NADH dehydrogenase-like (NDH) complex > assembly and maintenance > assembly factor (PQL3) (1):
Lsat_1_v5_gn_4_110701

Photosynthesis > photophosphorylation > chlororespiration > NADH dehydrogenase-like (NDH) complex > assembly and maintenance > Cpn60 chaperonin heterodimer (7):
Lsat_1_v5_gn_2_63681 Lsat_1_v5_gn_1_63701 Lsat_1_v5_gn_5_134540 Lsat_1_v5_gn_2_99701 Lsat_1_v5_gn_2_50361 Lsat_1_v5_gn_2_99661 Lsat_1_v5_gn_8_37600

Photosynthesis > photophosphorylation > chlororespiration > NADH dehydrogenase-like (NDH) complex > assembly and maintenance > assembly factor (CRR1) (1):
Lsat_1_v5_gn_8_7461

Photosynthesis > photophosphorylation > chlororespiration > NADH dehydrogenase-like (NDH) complex > assembly and maintenance > assembly factor (CRR3) (2):
- Lsat_1_v5_gn_8_44280
- Lsat_1_v5_gn_4_112541

Photosynthesis > photophosphorylation > chlororespiration > NADH dehydrogenase-like (NDH) complex > assembly and maintenance > assembly factor (CRR6) (1):
Lsat_1_v5_gn_7_46141

Photosynthesis > photophosphorylation > chlororespiration > NADH dehydrogenase-like (NDH) complex > assembly and maintenance > assembly factor (CRR7) (1):
Lsat_1_v5_gn_2_90121

Photosynthesis > photophosphorylation > chlororespiration > NADH dehydrogenase-like (NDH) complex > assembly and maintenance > assembly factor (NDF5) (1):
Lsat_1_v5_gn_6_36901

Photosynthesis > photophosphorylation > chlororespiration > NADH dehydrogenase-like (NDH) complex > assembly and maintenance > assembly factor (CRR41) (1):
Lsat_1_v5_gn_5_5700

Photosynthesis > photophosphorylation > chlororespiration > NADH dehydrogenase-like (NDH) complex > assembly and maintenance > assembly factor (CRR42) (3):
Lsat_1_v5_gn_5_53160 Lsat_1_v5_gn_4_124761 Lsat_1_v5_gn_6_53880

Identifier: 1.1.8.1.6
Parent bin: Photosynthesis > photophosphorylation > chlororespiration > NADH dehydrogenase-like (NDH) complex
Child terms with annotated genes: Photosynthesis > photophosphorylation > chlororespiration > NADH dehydrogenase-like (NDH) complex > assembly and maintenance > ndhA-specific mRNA splicing factor (1); Photosynthesis > photophosphorylation > chlororespiration > NADH dehydrogenase-like (NDH) complex > assembly and maintenance > assembly factor (CRR9) (2); Photosynthesis > photophosphorylation > chlororespiration > NADH dehydrogenase-like (NDH) complex > assembly and maintenance > assembly factor (PQL3) (1); Photosynthesis > photophosphorylation > chlororespiration > NADH dehydrogenase-like (NDH) complex > assembly and maintenance > Cpn60 chaperonin heterodimer (7); Photosynthesis > photophosphorylation > chlororespiration > NADH dehydrogenase-like (NDH) complex > assembly and maintenance > assembly factor (CRR1) (1); Photosynthesis > photophosphorylation > chlororespiration > NADH dehydrogenase-like (NDH) complex > assembly and maintenance > assembly factor (CRR3) (2); Photosynthesis > photophosphorylation > chlororespiration > NADH dehydrogenase-like (NDH) complex > assembly and maintenance > assembly factor (CRR6) (1); Photosynthesis > photophosphorylation > chlororespiration > NADH dehydrogenase-like (NDH) complex > assembly and maintenance > assembly factor (CRR7) (1); Photosynthesis > photophosphorylation > chlororespiration > NADH dehydrogenase-like (NDH) complex > assembly and maintenance > assembly factor (NDF5) (1); Photosynthesis > photophosphorylation > chlororespiration > NADH dehydrogenase-like (NDH) complex > assembly and maintenance > assembly factor (CRR41) (1); Photosynthesis > photophosphorylation > chlororespiration > NADH dehydrogenase-like (NDH) complex > assembly and maintenance > assembly factor (CRR42) (3)
